# RNA biosynthesis > transcriptional regulation > C2C2 transcription factor superfamily > transcription factor (BBX-CO)

Organism: Capsicum annuum
Source: MapMan bin assignment (PLAZA 5.0)

Genes assigned to this bin (15):
- CAN.G192.5
- CAN.G10.10
- CAN.G610.87
- CAN.G826.5
- CAN.G826.6
- CAN.G497.33
- CAN.G387.2
- CAN.G16.9
- CAN.G396.8
- CAN.G497.32
- CAN.G294.1
- CAN.G426.34
- CAN.G438.137
- CAN.G473.39
- CAN.G566.55

Identifier: 15.5.1.2
Parent bin: RNA biosynthesis > transcriptional regulation > C2C2 transcription factor superfamily
